A KEGG organism pathway
Organism: Mixta theicola (Prokaryotes > Bacteria > Enterobacteria > Mixta)
Projected from a reference pathway through KEGG orthologs, so not all of it need apply to this organism.

[Reactions]
- D-Fructose 6-phosphate <=> D-Mannose 6-phosphate. D-Mannose 6-phosphate <=> D-Fructose 6-phosphate (R00772, EC 5.3.1.8). Catalysed by mannose-6-phosphate isomerase: manA_2 (C7M52_01535).
- D-Fructose => D-Fructose 6-phosphate. ATP + D-Fructose <=> ADP + D-Fructose 6-phosphate (R00760, EC 2.7.1.4). Catalysed by fructokinase: mak_1 (C7M52_02379), mak_2 (C7M52_03997).
- D-Fructose 6-phosphate => D-Fructose 1,6-bisphosphate. ATP + D-Fructose 6-phosphate <=> ADP + D-Fructose 1,6-bisphosphate (R00756, EC 2.7.1.11). Catalysed by 6-phosphofructokinase 1: pfkA (C7M52_03714).
- D-Fructose 1,6-bisphosphate => D-Fructose 6-phosphate. D-Fructose 1,6-bisphosphate + H2O <=> D-Fructose 6-phosphate + Orthophosphate (R00762, EC 3.1.3.11). Catalysed by fructose-1,6-bisphosphatase II: glpX (C7M52_03722); fructose-1,6-bisphosphatase I: fbp (C7M52_04072).
- D-Fructose 1,6-bisphosphate <=> D-Glyceraldehyde 3-phosphate. D-Fructose 1,6-bisphosphate <=> Glycerone phosphate + D-Glyceraldehyde 3-phosphate (R01068, EC 4.1.2.13). Catalysed by fructose-bisphosphate aldolase, class II: fbaA (C7M52_00223); fructose-bisphosphate aldolase, class I: lsrF (C7M52_03437).
- D-Glyceraldehyde 3-phosphate <=> Glycerone phosphate (R01015, EC 5.3.1.1). Catalysed by triosephosphate isomerase (TIM): tpiA (C7M52_03717).
- D-Fructose 1-phosphate <=> Glycerone phosphate + D-Glyceraldehyde (R02568, EC 4.1.2.13). Catalysed by fructose-bisphosphate aldolase, class II: fbaA; fructose-bisphosphate aldolase, class I: lsrF.
- D-Fructose 1-phosphate => D-Fructose 1,6-bisphosphate. ATP + D-Fructose 1-phosphate <=> ADP + D-Fructose 1,6-bisphosphate (R13203, EC 2.7.1.56). Catalysed by 1-phosphofructokinase: lacC_1 (C7M52_00845).
- D-Fructose => D-Fructose 1-phosphate. Protein N(pi)-phospho-L-histidine + D-Fructose <=> Protein histidine + D-Fructose 1-phosphate (R03232, EC 2.7.1.202). Catalysed by fructose PTS system EIIBC or EIIC component: fruA (C7M52_00846).
- D-Mannose => D-Mannose 6-phosphate. Protein N(pi)-phospho-L-histidine + D-Mannose <=> Protein histidine + D-Mannose 6-phosphate (R02630, EC 2.7.1.191). Catalysed by mannose PTS system EIIA component: manX_2 (C7M52_01529); mannose PTS system EIIAB component: manX_1 (C7M52_01231); mannose PTS system EIIC component: manY (C7M52_01230), sorC_1 (C7M52_01531); mannose PTS system EIID component: manZ_1 (C7M52_01229).
- 2-(alpha-D-Mannosyl)-3-phosphoglycerate => 2-O-(alpha-D-Mannosyl)-D-glycerate. 2-(alpha-D-Mannosyl)-3-phosphoglycerate + H2O <=> 2-O-(alpha-D-Mannosyl)-D-glycerate + Orthophosphate (R05790, EC 3.1.3.70). Catalysed by mannosyl-3-phosphoglycerate phosphatase: yedP (C7M52_01033).
- L-Rhamnose <=> L-Rhamnulose (R02437, EC 5.3.1.14). Catalysed by L-rhamnose isomerase: rhaA (C7M52_01411).
- L-Rhamnulose => L-Rhamnulose 1-phosphate. ATP + L-Rhamnulose <=> ADP + L-Rhamnulose 1-phosphate (R03014, EC 2.7.1.5). Catalysed by rhamnulokinase: rhaB (C7M52_01410).
- L-Rhamnulose 1-phosphate => (S)-Lactaldehyde + Glycerone phosphate. L-Rhamnulose 1-phosphate <=> Glycerone phosphate + (S)-Lactaldehyde (R02263, EC 4.1.2.19). Catalysed by rhamnulose-1-phosphate aldolase: rhaD (C7M52_01412).
- L-Rhamnonate => 2-Dehydro-3-deoxy-L-rhamnonate. L-Rhamnonate <=> 2-Dehydro-3-deoxy-L-rhamnonate + H2O (R03774, EC 4.2.1.90). Catalysed by L-rhamnonate dehydratase: rhmD (C7M52_03268).
- 2-Dehydro-3-deoxy-L-rhamnonate => (S)-Lactaldehyde. 2-Dehydro-3-deoxy-L-rhamnonate <=> (S)-Lactaldehyde + Pyruvate (R02261, EC 4.1.2.53). Catalysed by 2-dehydro-3-deoxy-L-rhamnonate aldolase: rhmA (C7M52_03270).
- alpha-D-Glucose <=> D-Fructose (R00878, EC 5.3.1.5). Catalysed by xylose isomerase: xylA_2 (C7M52_03403).
- D-Sorbitol => Sorbitol 6-phosphate. Protein N(pi)-phospho-L-histidine + D-Sorbitol <=> Protein histidine + Sorbitol 6-phosphate (R05820, EC 2.7.1.198). Catalysed by glucitol/sorbitol PTS system EIIA component: srlB (C7M52_01829).
- L-Fuculose => L-Fuculose 1-phosphate. ATP + L-Fuculose <=> ADP + L-Fuculose 1-phosphate (R03241, EC 2.7.1.51). Catalysed by L-fuculokinase: fucK (C7M52_03435).
- D-Allose 6-phosphate <=> D-Allulose 6-phosphate (R09030, EC 5.3.1.6). Catalysed by ribose 5-phosphate isomerase B: rpiB (C7M52_01828).
- D-Mannitol 1-phosphate <=> D-Fructose 6-phosphate. D-Mannitol 1-phosphate + NAD+ <=> D-Fructose 6-phosphate + NADH + H+ (R00758, EC 1.1.1.17). Catalysed by mannitol-1-phosphate 5-dehydrogenase: mtlD (C7M52_03384).
- D-Mannitol 1-phosphate <=> Mannitol. D-Mannitol 1-phosphate + H2O <=> Mannitol + Orthophosphate (R02167, EC 3.1.3.22). Catalysed by mannitol-1-/sugar-/sorbitol-6-phosphatase: yfbT (C7M52_00739); mannitol-1-/sugar-/sorbitol-6-/2-deoxyglucose-6-phosphatase: yniC (C7M52_01627).
- Mannitol => D-Mannitol 1-phosphate. Protein N(pi)-phospho-L-histidine + Mannitol <=> Protein histidine + D-Mannitol 1-phosphate (R02704, EC 2.7.1.197). Catalysed by mannitol PTS system EIICBA or EIICB component: mtlA (C7M52_03383).

This pathway is Fructose and mannose metabolism - Mixta theicola.
KEGG pathway mthi00051
Class: Metabolism > Carbohydrate metabolism
